Organism: Inhella inkyongensis. Proteins placed by automatic annotation (unreviewed entries).

Sub-pathway: phosphatidylglycerol from CDP-diacylglycerol
Step 2 of 2: phosphatidylglycerophosphatase (EC 3.1.3.27). Genes: HNQ51_000326 (A0A840RZQ4)
  a 1,2-diacyl-sn-glycero-3-phospho-(1'-sn-glycero-3'-phosphate) + H2O = a 1,2-diacyl-sn-glycero-3-phospho-(1'-sn-glycerol) + phosphate [RHEA:33751]

Pathway: phosphatidylglycerol biosynthesis (phospholipid metabolism) in Inhella inkyongensis.
